EMBL GEMs Geobacter uraniireducens Rf4: Glutamate metabolism
Organism: Geobacter uraniireducens Rf4
4 reactions and 9 genes.
The model file names no subsystems; reactions are grouped by the subsystem or pathway that their identifiers have in BiGG, VMH, KEGG or MetaCyc, so a group may be only a fragment of its pathway.

reaction | equation | compartment | EC | gene rule | PMID
Glutamine synthetase | ATP + L-Glutamate + Ammonium -> ADP + L-Glutamine + H+ + Phosphate | cytosol | 6.3.1.2 | WP_011939107.1 | -
Glutamate synthase  NADH2 | 2-Oxoglutarate + L-Glutamine + H+ + NADH -> 2 L-Glutamate + NAD+ | cytosol | 1.4.1.14 | WP_011939355.1 and WP_011939356.1 and WP_011939357.1 and WP_011939358.1 and WP_011939359.1 | -
Glutamate dehydrogenase  NAD | L-Glutamate + H2O + NAD+ -> 2-Oxoglutarate + H+ + NADH + Ammonium | cytosol | 1.4.1.4 | WP_011937056.1 or WP_011939737.1 | -
Glutamate dehydrogenase (NADP) | L-Glutamate + H2O + NADP+ <-> 2-Oxoglutarate + H+ + NADPH + Ammonium | cytosol | 1.4.1.4 | WP_011939648.1 | -